RNA processing > organelle machinery > RNA modification > C-to-U RNA editing > PPR-type RNA editing factor activities > RNA editing factor (MEF14)
Actinidia chinensis, MapMan bin assignment (PLAZA 5.0)

Identifier: 16.11.3.3.4.12
Parent bin: RNA processing > organelle machinery > RNA modification > C-to-U RNA editing > PPR-type RNA editing factor activities

Genes assigned to this bin (2):
- Actinidia37728
- Actinidia19557
